Lipopolysaccharide biosynthesis in uncultured Clostridiales bacterium RUG798 (metagenomic species pangenome msp_0682)
Subsystem of Gut microbiome atlas model msp_0682, a genome-scale metabolic model of uncultured Clostridiales bacterium RUG798 (metagenomic species pangenome msp_0682). It holds 3 reactions.
The model file names no subsystems; reactions are grouped by the subsystem or pathway that their identifiers have in BiGG, VMH, KEGG or MetaCyc, so a group may be only a fragment of its pathway.

reaction | equation | compartment | EC | gene rule | PMID
rxn06723: UDP-3-O-(3-hydroxymyristoyl)glucosamine acyltransferase | UDP-3-O-(beta-hydroxymyristoyl)-D-glucosamine + HMA => H+ + UDP-2,3-bis(3-hydroxytetradecanoyl)glucosamine + ACP | cytosol | 2.3.1.- | - | -
rxn06729: (R)-3-Hydroxytetradecanoly-[acyl-carrier-protein]:UDP-N-acetyl- | UDP-N-acetylglucosamine + HMA => UDP-3-O-(beta-hydroxymyristoyl)-N-acetylglucosamine + ACP | cytosol | 2.3.1.129 | - | -
rxn06865: Endotoxin Synthesis (lauroyl transferase) | kdo2-lipid iva + Dodecanoyl-ACP => Lauroyl-KDO2-lipid IV(A) + ACP | cytosol | 2.3.1.- | - | -